MapMan bin: Photosynthesis > photorespiration > hydroxypyruvate reductase activities
Species: Cucumis sativus
Database: MapMan bin assignment (MapMan store resource 536)
Identifier: 1.3.6
Parent bin: Photosynthesis > photorespiration
Child terms with annotated genes: Photosynthesis > photorespiration > hydroxypyruvate reductase activities > peroxisomal hydroxypyruvate reductase (HPR1) (1); Photosynthesis > photorespiration > hydroxypyruvate reductase activities > non-peroxisomal hydroxypyruvate reductase (HPR) (7)

Photosynthesis > photorespiration > hydroxypyruvate reductase activities > peroxisomal hydroxypyruvate reductase (HPR1) (1):
csav3_7g001060

Photosynthesis > photorespiration > hydroxypyruvate reductase activities > non-peroxisomal hydroxypyruvate reductase (HPR) (7):
- csav3_3g009360
- csav3_3g009430
- csav3_3g009440
- csav3_3g009450
- csav3_7g033350
- csav3_7g033380
- csav3_7g033390
